Organism: Mus musculus (translated from human by orthology)
Modification: phosphorylation
Evidence: text mining, prediction, high-throughput screens or automatic expansion of pathway diagrams; not curated as such by hand; the effect may be indirect

Proteins and sites reported downstream:
Esr1: Ser122 [REACH; PMID 23499909]
Mtor: Ser2448 [REACH; PMID 30482199]

Upstream protein: Igfbp5
Protein name: Insulin-like growth factor-binding protein 5